# Chromatin organisation > post-translational histone modification > PRC1 bifunctional histone ubiquitination and methylation reader complex

Organism: Brassica oleracea
Source: MapMan bin assignment (PLAZA 5.0)

Chromatin organisation > post-translational histone modification > PRC1 bifunctional histone ubiquitination and methylation reader complex > core components (13):
BolC3t19074H, BolC4t23529H, BolC2t06833H, BolC3t13094H, BolC3t17563H, BolC7t43223H, BolC4t27471H, BolC7t44742H, BolC9t58786H, BolC3t13474H, BolC3t19078H, BolC9t55563H, BolC2t06463H

Chromatin organisation > post-translational histone modification > PRC1 bifunctional histone ubiquitination and methylation reader complex > associated factors (22):
- BolC1t01501H
- BolC1t01583H
- BolC1t05329H
- BolC2t07045H
- BolC3t12826H
- BolC3t14388H
- BolC3t16735H
- BolC3t19079H
- BolC3t20017H
- BolC3t20685H
- BolC4t23547H
- BolC5t29989H
- BolC5t34353H
- BolC7t43836H
- BolC7t44715H
- BolC7t45657H
- BolC7t46352H
- BolC8t49295H
- BolC8t52122H
- BolC9t53575H
- BolC9t55940H
- BolC9t58436H

Identifier: 12.3.6
Parent bin: Chromatin organisation > post-translational histone modification
Child terms with annotated genes: Chromatin organisation > post-translational histone modification > PRC1 bifunctional histone ubiquitination and methylation reader complex > core components (13); Chromatin organisation > post-translational histone modification > PRC1 bifunctional histone ubiquitination and methylation reader complex > associated factors (22)
